# Folate biosynthesis - Allobaculum mucilyticum
KEGG pathway amuo00790
Organism: Allobaculum mucilyticum (Prokaryotes > Bacteria > other Bacillota > Allobaculum)
Projected from a reference pathway through KEGG orthologs, so not all of it need apply to this organism.
Class: Metabolism > Metabolism of cofactors and vitamins

## Reactions
- Dihydropteroate => Dihydrofolate. ATP + Dihydropteroate + L-Glutamate <=> ADP + Orthophosphate + Dihydrofolate (R02237, EC 6.3.2.12, 6.3.2.17). Catalysed by dihydrofolate synthase / folylpolyglutamate synthase: KWG62_07835.
- Dihydrofolate <=> Tetrahydrofolate. Tetrahydrofolate + NAD+ <=> Dihydrofolate + NADH + H+ (R00936, EC 1.5.1.3). Catalysed by dihydrofolate reductase: KWG62_01695.
- Dihydrofolate <=> Tetrahydrofolate. Tetrahydrofolate + NADP+ <=> Dihydrofolate + NADPH + H+ (R00939, EC 1.5.1.3). Catalysed by dihydrofolate reductase: KWG62_01695.
- Dihydrofolate <=> Folate. Dihydrofolate + NAD+ <=> Folate + NADH + H+ (R02235, EC 1.5.1.3). Catalysed by dihydrofolate reductase: KWG62_01695.
- Folate => Tetrahydrofolate. Tetrahydrofolate + 2 NAD+ <=> Folate + 2 NADH + 2 H+ (R00937, EC 1.5.1.3). Catalysed by dihydrofolate reductase: KWG62_01695.
- Tetrahydrofolate <=> THF-L-glutamate. ATP + Tetrahydrofolate + L-Glutamate <=> ADP + Orthophosphate + THF-L-glutamate (R00942, EC 6.3.2.17). Catalysed by dihydrofolate synthase / folylpolyglutamate synthase: KWG62_07835.
- Folate => Tetrahydrofolate. Tetrahydrofolate + 2 NADP+ <=> Folate + 2 NADPH + 2 H+ (R00940, EC 1.5.1.3). Catalysed by dihydrofolate reductase: KWG62_01695.
- Dihydrofolate <=> Folate. Dihydrofolate + NADP+ <=> Folate + NADPH + H+ (R02236, EC 1.5.1.3). Catalysed by dihydrofolate reductase: KWG62_01695.
- 7,8-Dihydrobiopterin => Tetrahydrobiopterin. Tetrahydrobiopterin + NADP+ <=> 7,8-Dihydrobiopterin + NADPH + H+ (R11765, EC 1.5.1.3). Catalysed by dihydrofolate reductase: KWG62_01695.
- THF-polyglutamate <=> THF-polyglutamate. ATP + THF-polyglutamate(n) + L-Glutamate <=> ADP + Orthophosphate + THF-polyglutamate(n+1) (R04241, EC 6.3.2.17). Catalysed by dihydrofolate synthase / folylpolyglutamate synthase: KWG62_07835.
